One subsystem of 2787628.3 (emmamglass/ProbioticsAndWomensHealth), a genome-scale metabolic model of Treponema peruense: 12 reactions and 20 genes.
The model file names no subsystems; reactions are grouped by the subsystem or pathway that their identifiers have in BiGG, VMH, KEGG or MetaCyc, so a group may be only a fragment of its pathway.
Gene identifiers with a prefix, such as tsu:Tresu_0019, appear to be sequence matches in KEGG and can belong to other species.

1. GLUN, EC 3.5.1.2, 3.5.1.38, 6.3.5.4
   H2O + L-Glutamine -> NH3 + L-Glutamate  (cytosol)
   Genes: tsu:Tresu_0019 or tsu:Tresu_0018 or ctc:CTC_01706 or haxi:HAALTHF_04080n or hht:F506_08165

2. 2-oxoglutarate-glutamate aminotransferase, EC 2.6.1.1
   2-Oxoglutarate + L-Aspartate <-> Oxaloacetate + L-Glutamate  (cytosol)
   Genes: tsu:Tresu_1354 or tphg:FUT81_09625

3. GOGAT, EC 1.4.1.13
   NADP + 2 L-Glutamate <-> NADPH + 2-Oxoglutarate + L-Glutamine + H+  (cytosol)
   Genes: tsu:Tresu_0093 or tsu:Tresu_0338 or peo:AS203_06555 or tsu:Tresu_0339

4. Glutamate Dehydrogenase 2, EC 1.4.1.3, 1.4.1.4
   H2O + NADP + L-Glutamate <-> NADPH + NH3 + 2-Oxoglutarate + H+  (cytosol)
   Genes: tsu:Tresu_0093 or tsu:Tresu_0338 or peo:AS203_06555 or tsu:Tresu_0339 or tsu:Tresu_2200

5. AS, EC 6.3.5.4
   H2O + ATP + L-Aspartate + L-Glutamine -> L-Asparagine + PPi + AMP + L-Glutamate + 2 H+  (cytosol)
   Genes: tsu:Tresu_0132

6. Glutamate-Ammonia Ligase, EC 6.3.1.2
   ATP + NH3 + L-Glutamate -> ADP + Phosphate + L-Glutamine + H+  (cytosol)
   Genes: tsu:Tresu_0210 or tbe:Trebr_0690

7. Glucosamine--Fructose-6-Phosphate Aminotransferase (Isomerizing), EC 2.6.1.16
   L-Glutamine + D-fructose-6-phosphate <-> L-Glutamate + D-Glucosamine phosphate  (cytosol)
   Genes: tsu:Tresu_2373

8. ASNN, EC 3.5.1.1, 3.5.1.38
   H2O + L-Asparagine -> NH3 + L-Aspartate  (cytosol)
   Genes: hht:F506_08165

9. ARGSS, EC 6.3.4.5
   ATP + L-Aspartate + Citrulline -> L-Argininosuccinate + PPi + AMP + 2 H+  (cytosol)
   Genes: tbe:Trebr_1279

10. 2-(Nomega-L-arginino)succinate arginine-lyase (fumarate-forming), EC 4.3.2.1
   L-Argininosuccinate <-> L-Arginine + Fumarate  (cytosol)
   Genes: tsu:Tresu_0436

11. L-Aspartate ammonia-lyase, EC 3.5.1.38, 4.3.1.1
   L-Aspartate <-> NH3 + Fumarate  (cytosol)
   Genes: luo:HHL09_07855

12. L-Aspartate:ammonia ligase (AMP-forming), EC 6.3.1.1, 6.3.5.4
   ATP + NH3 + L-Aspartate -> PPi + AMP + 2 H+ + L-Asparagine  (cytosol)
   Genes: tsu:Tresu_1490

Subsystem: Alanine, aspartate and glutamate metabolism